Triacylglycerol biosynthesis in Parahaliea maris

Class: Glycerolipid metabolism. Proteins placed by automatic annotation (unreviewed entries).

Member: diacylglycerol O-acyltransferase (EC 2.3.1.20). Genes: FV139_12910 (A0A5C9A0B9), FV139_04810 (A0A5C9A2X2), FV139_11090 (A0A5C9A3E1), FV139_06080 (A0A5C9A3J8), FV139_06460 (A0A5C9A3R5), FV139_01275 (A0A5C9A5J1), FV139_06455 (A0A5C9A688), FV139_01270 (A0A5C9A804)
  an acyl-CoA + a 1,2-diacyl-sn-glycerol = a triacyl-sn-glycerol + CoA [RHEA:10868]
